Riboflavin biosynthesis in Croceitalea dokdonensis DOKDO 023

Class: Cofactor biosynthesis. Proteins placed by automatic annotation (unreviewed entries).

Sub-pathway: 2-hydroxy-3-oxobutyl phosphate from D-ribulose 5-phosphate
Step 1 of 1: 3,4-dihydroxy-2-butanone-4-phosphate synthase (EC 4.1.99.12). Genes: ribB (I595_512, A0A0P7A9Q3)
  D-ribulose 5-phosphate = (2S)-2-hydroxy-3-oxobutyl phosphate + formate + H(+) [RHEA:18457]

Sub-pathway: 5-amino-6-(D-ribitylamino)uracil from GTP
Step 2 of 4: diaminohydroxyphosphoribosylaminopyrimidine deaminase (EC 3.5.4.26); 5-amino-6-(5-phosphoribosylamino)uracil reductase (EC 1.1.1.193). Genes: I595_595 (A0A0P7AZI8)
  2,5-diamino-6-hydroxy-4-(5-phosphoribosylamino)-pyrimidine + H2O + H(+) = 5-amino-6-(5-phospho-D-ribosylamino)uracil + NH4(+) [RHEA:21868]
  5-amino-6-(5-phospho-D-ribitylamino)uracil + NADP(+) = 5-amino-6-(5-phospho-D-ribosylamino)uracil + NADPH + H(+) [RHEA:17845]

Sub-pathway: riboflavin from 2-hydroxy-3-oxobutyl phosphate and 5-amino-6-(D-ribitylamino)uracil
Step 1 of 2: 6,7-dimethyl-8-ribityllumazine synthase (EC 2.5.1.78). Genes: ribH (I595_2181, A0A0P7AIR4)
  (2S)-2-hydroxy-3-oxobutyl phosphate + 5-amino-6-(D-ribitylamino)uracil = 6,7-dimethyl-8-(1-D-ribityl)lumazine + phosphate + 2 H2O + H(+) [RHEA:26152]
